Regulation of pyruvate metabolism

Organism: Caenorhabditis elegans
Source: Reactome R-CEL-9861718; GO: regulation of small molecule metabolic process (GO:0062012)

Inferred computationally, by protein orthology, from the curated human pathway; names of forms and residue numbers follow that pathway's proteins.

Parent pathway: Pyruvate metabolism
Sub-pathways:
- Regulation of pyruvate dehydrogenase (PDH) complex

Steps in order:

(1) PGAM5 dodecamer dephosphorylates p-S336-ME1
p-S336-ME1 (men-1) + H2O => ME1 (men-1) + Pi
Compartment: cytosol
Catalyst: PGAM5 dodecamer [mitochondrial outer membrane], protein serine/threonine phosphatase activity (EC 3.1.3.16)
Where:
  p-S336-ME1 (men-1): with O-phospho-L-serine at 336
  PGAM5 dodecamer = complex of 6 PGAM5 dimer
  PGAM5 dimer = complex of 2 pgam-5
PMID: 30705304, 18387606, 31735643
Followed by: step 2

(2) ME1 tetramerizes
4 ME1 (men-1) + 4 Mg2+/Mn2+ => ME1 tetramer
Compartment: cytosol
Where:
  Mg2+/Mn2+ = any of Mg2+, Mn2+
  ME1 tetramer = complex of 2 ME1 dimer
  ME1 dimer = complex of 2 ME1:Mg2+/Mn2+
  ME1:Mg2+/Mn2+ = complex of ME1 (men-1), Mg2+/Mn2+
PMID: 7757881, 31735643
Leads on, in another pathway, to: ME1 tetramer decarboxylates MAL to PYR (in Pyruvate metabolism); ME1 tetramer decarboxylates OA to PYR (in Pyruvate metabolism)

Participating genes (sub-pathways included) (11): dlat-2, dld-1, gst-42, men-1, pdha-1, pdhb-1, pdhk-2, pdp-1, pdpr-1, pgam-5, sir-2.2